Hexose metabolism in Anoxybacillus tengchongensis

Class: Carbohydrate metabolism. Proteins placed by automatic annotation (unreviewed entries).

Member: aldose 1-epimerase (EC 5.1.3.3). Genes: HNQ82_002057 (A0A7W9YSD7)
  alpha-D-glucose = beta-D-glucose [RHEA:10264]
